# Riboflavin metabolism - Candidatus Nitrospira allomarina
KEGG pathway nall00740
Organism: Candidatus Nitrospira allomarina (Prokaryotes > Bacteria > Nitrospirota > Nitrospira)
Projected from a reference pathway through KEGG orthologs, so not all of it need apply to this organism.
Class: Metabolism > Metabolism of cofactors and vitamins

Riboflavin biosynthesis, plants and bacteria, GTP => riboflavin/FMN/FAD (module M00125, partly present)
(1) GTP => 2,5-Diamino-6-(5-phospho-D-ribosylamino)pyrimidin-4(3H)-one. GTP + 4 H2O <=> Formate + 2,5-Diamino-6-(5-phospho-D-ribosylamino)pyrimidin-4(3H)-one + 2 Orthophosphate (R00425, EC 3.5.4.25). Catalysed by 3,4-dihydroxy 2-butanone 4-phosphate synthase / GTP cyclohydrolase II: PP769_14470.
(2) 2,5-Diamino-6-(5-phospho-D-ribosylamino)pyrimidin-4(3H)-one => 5-Amino-6-(5'-phosphoribosylamino)uracil. 2,5-Diamino-6-(5-phospho-D-ribosylamino)pyrimidin-4(3H)-one + H2O <=> 5-Amino-6-(5'-phosphoribosylamino)uracil + Ammonia (R03459, EC 3.5.4.26). Catalysed by diaminohydroxyphosphoribosylaminopyrimidine deaminase / 5-amino-6-(5-phosphoribosylamino)uracil reductase: ribD (PP769_18170).
(3) 5-Amino-6-(5'-phosphoribosylamino)uracil => 5-Amino-6-(5'-phospho-D-ribitylamino)uracil. 5-Amino-6-(5'-phospho-D-ribitylamino)uracil + NADP+ <=> 5-Amino-6-(5'-phosphoribosylamino)uracil + NADPH + H+ (R03458, EC 1.1.1.193). Catalysed by diaminohydroxyphosphoribosylaminopyrimidine deaminase / 5-amino-6-(5-phosphoribosylamino)uracil reductase: ribD.
(4) 5-Amino-6-(5'-phospho-D-ribitylamino)uracil => 5-Amino-6-(1-D-ribitylamino)uracil. Reaction R07280. No gene is listed for this step.
(5) New starting compound: D-Ribulose 5-phosphate => L-3,4-Dihydroxybutan-2-one 4-phosphate. D-Ribulose 5-phosphate <=> L-3,4-Dihydroxybutan-2-one 4-phosphate + Formate (R07281, EC 4.1.99.12). Catalysed by 3,4-dihydroxy 2-butanone 4-phosphate synthase / GTP cyclohydrolase II: PP769_14470.
(6) 5-Amino-6-(1-D-ribitylamino)uracil + L-3,4-Dihydroxybutan-2-one 4-phosphate => 6,7-Dimethyl-8-(D-ribityl)lumazine. 5-Amino-6-(1-D-ribitylamino)uracil + L-3,4-Dihydroxybutan-2-one 4-phosphate <=> 6,7-Dimethyl-8-(D-ribityl)lumazine + 2 H2O + Orthophosphate (R04457, EC 2.5.1.78). Catalysed by 6,7-dimethyl-8-ribityllumazine synthase: ribH (PP769_14475).
(7) 6,7-Dimethyl-8-(D-ribityl)lumazine => Riboflavin. 2 6,7-Dimethyl-8-(D-ribityl)lumazine <=> Riboflavin + 5-Amino-6-(1-D-ribitylamino)uracil (R00066, EC 2.5.1.9). Catalysed by riboflavin synthase: PP769_14890.
(8) Riboflavin => FMN. ATP + Riboflavin <=> ADP + FMN (R00549, EC 2.7.1.26). Catalysed by riboflavin kinase / FMN adenylyltransferase: PP769_07930.
(9) FMN => FAD. ATP + FMN <=> Diphosphate + FAD (R00161, EC 2.7.7.2). Catalysed by riboflavin kinase / FMN adenylyltransferase: PP769_07930.

Further reactions
- Reduced FMN => Dimethylbenzimidazole. Reduced FMN + Oxygen <=> Dimethylbenzimidazole + D-Erythrose 4-phosphate + H2O (R09083, EC 1.13.11.79). Catalysed by 5,6-dimethylbenzimidazole synthase: bluB (PP769_12130).
- Dimethylallyl diphosphate => Dimethylallyl phosphate. Dimethylallyl diphosphate + H2O <=> Dimethylallyl phosphate + Orthophosphate (R12896, EC 3.6.1.-). Catalysed by ADP-ribose diphosphatase: PP769_03205, PP769_12645.
